MapMan bin: Cell cycle organisation > mitosis and meiosis > meiotic recombination > meiotic crossover > RTR Holliday junction dissolution complex > topoisomerase component TOP3-alpha
Species: Aquilegia oxysepala
Database: MapMan bin assignment (PLAZA 5.0)
Identifier: 13.3.5.5.3.2
Parent bin: Cell cycle organisation > mitosis and meiosis > meiotic recombination > meiotic crossover > RTR Holliday junction dissolution complex

Genes assigned to this bin (1):
- Aqoxy5G02289
